# SYT3
Organism: Homo sapiens
Evidence: text mining, prediction, high-throughput screens or automatic expansion of pathway diagrams; not curated as such by hand
Identifier: Q9BQG1
Protein name: Synaptotagmin-3

Text-mined or predicted regulation:
- Transcription factors without a cited paper, each regulates transcription of SYT3: ADNP [ReMap, DoRothEA confidence D]; CTCF, E2F1, EGR1, ETS1, FOS, GATA2, STAT1 [PAZAR, DoRothEA confidence D]; TFAP2C [HOCOMOCO, PAZAR, DoRothEA confidence C]